One subsystem of EMBL GEMs Paenibacillus terrigena DSM 21567, a genome-scale metabolic model of Paenibacillus terrigena DSM 21567: 93 reactions and 129 genes.
The model file names no subsystems; reactions are grouped by the subsystem or pathway that their identifiers have in BiGG, VMH, KEGG or MetaCyc, so a group may be only a fragment of its pathway.

1. 2  hydroxymethyl phenol transport inout via proton symport
   H+ [extracellular space] + 2 Hydroxymethyl phenol [extracellular space] ⇌ H+ [cytosol] + 2 Hydroxymethyl phenol [cytosol]

2. 2 Phosphoglycolate transport inout via proton symport
   H+ [extracellular space] + 2-Phosphoglycolate [extracellular space] ⇌ 2-Phosphoglycolate [cytosol] + H+ [cytosol]

3. 3  AMP transport inout via proton symport
   3'-AMP [extracellular space] + H+ [extracellular space] ⇌ H+ [cytosol] + 3'-AMP [cytosol]

4. 3  CMP transport in via proton symport
   3'-cmp [extracellular space] + H+ [extracellular space] ⇌ H+ [cytosol] + 3'-cmp [cytosol]

5. Guanosine 3  phsophate transport inout via proton symport
   3'-GMP [extracellular space] + H+ [extracellular space] ⇌ H+ [cytosol] + 3'-GMP [cytosol]

6. 3  UMP transport in via proton symport
   3'-UMP [extracellular space] + H+ [extracellular space] ⇌ H+ [cytosol] + 3'-UMP [cytosol]

7. L arabinitol transport via passive diffusion
   L Arabinitol [extracellular space] ⇌ L Arabinitol [cytosol]

8. N-Acetyl-D-glucosamine transport via PEP:Pyr PTS
   Phosphoenolpyruvate [cytosol] + N-Acetyl-D-glucosamine [extracellular space] → N-Acetyl-D-glucosamine 6-phosphate [cytosol] + Pyruvate [cytosol]
   Genes: (WP_018756590.1 and WP_018758829.1 and WP_018759086.1) or (WP_018758827.1 and WP_018758829.1 and WP_018759086.1) or (WP_018756590.1 and WP_018758829.1 and WP_018758830.1 and WP_018759086.1)

9. L-arabinose transport via ABC system, EC 3.6.3.17
   ATP [cytosol] + H2O [cytosol] + L-Arabinose [extracellular space] → ADP [cytosol] + L-Arabinose [cytosol] + H+ [cytosol] + Phosphate [cytosol]
   Genes: WP_018756471.1 or (WP_018756615.1 and WP_018756617.1 and WP_018756915.1)

10. L-arabinose transport via proton symport
   L-Arabinose [extracellular space] + H+ [extracellular space] ⇌ L-Arabinose [cytosol] + H+ [cytosol]
   Genes: WP_018754345.1 or WP_018756818.1

11. Arbutin transport via PEPPyr PTS
   Phosphoenolpyruvate [cytosol] + Arbutin [extracellular space] → Arbutin 6-phosphate [cytosol] + Pyruvate [cytosol]

12. Beta Alanine transport in via proton symport
   Beta-Alanine [extracellular space] + H+ [extracellular space] → Beta-Alanine [cytosol] + H+ [cytosol]
   Genes: WP_018758279.1

13. R R  butanediol transport
   R R 2 3 Butanediol [cytosol] ⇌ R R 2 3 Butanediol [extracellular space]

14. Calcium efflux  via ABC system, EC 3.6.3, 3.6.3.8
   ATP [cytosol] + Calcium [cytosol] + H2O [cytosol] → ADP [cytosol] + H+ [cytosol] + Phosphate [cytosol] + Calcium [extracellular space]
   Genes: WP_018756551.1

15. Calcium transport inout via proton antiporter
   Calcium [cytosol] + H+ [extracellular space] ⇌ H+ [cytosol] + Calcium [extracellular space]
   Genes: WP_018756565.1

16. Cadmium transport out via ABC system, EC 3.6.3.46
   ATP [cytosol] + Cadmium [cytosol] + H2O [cytosol] → ADP [cytosol] + H+ [cytosol] + Phosphate [cytosol] + Cadmium [extracellular space]
   Genes: WP_018755017.1

17. Cadminum transport out via antiport
   Cadmium [cytosol] + H+ [extracellular space] + Potassium [extracellular space] → H+ [cytosol] + Potassium [cytosol] + Cadmium [extracellular space]
   Genes: WP_018759132.1

18. Cellobiose transport via PEP:Pyr PTS
   Phosphoenolpyruvate [cytosol] + Cellobiose [extracellular space] → Pyruvate [periplasm] + 6pgg c [cytosol]

19. Choline sulfate transport in via ABC system
   ATP [cytosol] + H2O [cytosol] + Choline sulfate [extracellular space] → ADP [cytosol] + H+ [cytosol] + Phosphate [cytosol] + Choline sulfate [cytosol]

20. Chromate transport out via proton antiport
   H+ [extracellular space] + Chromate [cytosol] → H+ [cytosol] + Chromate [extracellular space]
   Genes: WP_018755011.1

21. Copper export via ATPase, EC 3.6.3.4
   ATP [cytosol] + Cu2+ [cytosol] + H2O [cytosol] → ADP [cytosol] + H+ [cytosol] + Phosphate [cytosol] + Cu2+ [extracellular space]
   Genes: WP_018758210.1 or WP_018758734.1 or WP_018759867.1

22. Cytidine transport in via proton symport
   Cytidine [extracellular space] + H+ [extracellular space] → Cytidine [cytosol] + H+ [cytosol]
   Genes: WP_018755007.1

23. Diacetyl transport out via proton antiport
   H+ [extracellular space] + Diacetyl [cytosol] → H+ [cytosol] + Diacetyl [extracellular space]

24. D-alanine transport via proton symport
   D-Alanine [extracellular space] + H+ [extracellular space] ⇌ D-Alanine [cytosol] + H+ [cytosol]
   Genes: WP_018754258.1 or WP_018754284.1 or WP_026263926.1

25. Dodecanoate transport via proton symport
   Dodecanoate (n-C12:0) [periplasm] + H+ [periplasm] → Dodecanoate (n-C12:0) [cytosol] + H+ [cytosol]

26. Dextrin transport in via proton symport
   H+ [extracellular space] + Dextrin [extracellular space] → H+ [cytosol] + Dextrin [cytosol]

27. Dipeptide transport via ABC system  cgly
   ATP [cytosol] + H2O [cytosol] + Cys-Gly [extracellular space] → ADP [cytosol] + Cys-Gly [cytosol] + H+ [cytosol] + Phosphate [cytosol]
   Genes: WP_018756693.1 and WP_018756694.1 and WP_018756695.1 and WP_018756696.1

28. D-serine transport via proton symport
   H+ [extracellular space] + D-Serine [extracellular space] ⇌ H+ [cytosol] + D-Serine [cytosol]
   Genes: WP_018754258.1 or WP_018754284.1

29. Ethanolamine transport inout via proton symport
   Ethanolamine [extracellular space] + H+ [extracellular space] → Ethanolamine [cytosol] + H+ [cytosol]
   Genes: WP_018754226.1

30. Iron (II) transport via ABC system
   ATP [cytosol] + H2O [cytosol] + Fe2+ [extracellular space] → ADP [cytosol] + Fe2+ [cytosol] + H+ [cytosol] + Phosphate [cytosol]
   Genes: WP_018754672.1 or WP_018756247.1 or WP_018757044.1 or (WP_018757399.1 and WP_018757401.1 and WP_026263957.1)

31. Ferric iron uptake, plasma membrane
   Fe3+ [extracellular space] → Fe3+ [cytosol]
   Genes: WP_018757947.1 and WP_018757948.1 and WP_018757949.1

32. Iron  III  dicitrate transport via ABC system
   ATP [cytosol] + H2O [cytosol] + 2 Citrate [extracellular space] + Fe3+ [extracellular space] → ADP [cytosol] + 2 Citrate [cytosol] + Fe3+ [cytosol] + H+ [cytosol] + Phosphate [cytosol]
   Genes: WP_018754372.1 and WP_018754373.1 and WP_018754374.1

33. Formate transport in via proton symport
   Formate [extracellular space] + H+ [extracellular space] → Formate [cytosol] + H+ [cytosol]
   Genes: WP_018754629.1

34. D-galactose transport via ABC system, EC 3.6.3.17
   ATP [cytosol] + H2O [cytosol] + D-Galactose [extracellular space] → ADP [cytosol] + D-Galactose [cytosol] + H+ [cytosol] + Phosphate [cytosol]
   Genes: WP_018758271.1

35. D galactose transport in via proton symport
   D-Galactose [extracellular space] + H+ [extracellular space] → D-Galactose [cytosol] + H+ [cytosol]
   Genes: WP_018754345.1

36. Galactitol transport via PEP:Pyr PTS
   Phosphoenolpyruvate [cytosol] + Galactitol [extracellular space] → Galactitol 1-phosphate [cytosol] + Pyruvate [cytosol]

37. D-glucosamine transport via PEP:Pyr PTS
   Phosphoenolpyruvate [cytosol] + D-Glucosamine [extracellular space] → D-Glucosamine 6-phosphate [cytosol] + Pyruvate [cytosol]
   Genes: WP_018756591.1 and WP_018758827.1 and WP_018759086.1

38. D gluconate transport via proton symport
   H+ [extracellular space] + D Gluconate [extracellular space] → H+ [cytosol] + D Gluconate [cytosol]
   Genes: WP_018754956.1 or WP_018757391.1

39. D-gluconate transport via proton symport, reversible
   D-Gluconate [extracellular space] + H+ [extracellular space] ⇌ D-Gluconate [cytosol] + H+ [cytosol]
   Genes: WP_018754956.1

40. D-glucose transport via PEP:Pyr PTS
   Phosphoenolpyruvate [cytosol] + D-Glucose [extracellular space] → D-Glucose 6-phosphate [cytosol] + Pyruvate [cytosol]
   Genes: (WP_018754356.1 and WP_018758827.1 and WP_018759086.1) or (WP_018756590.1 and WP_018758829.1 and WP_018758830.1 and WP_018759086.1)

41. L-glutamate transport via ABC system, EC 3.6.3.21
   ATP [cytosol] + H2O [cytosol] + L-Glutamate [extracellular space] → ADP [cytosol] + L-Glutamate [cytosol] + H+ [cytosol] + Phosphate [cytosol]
   Genes: WP_018755662.1 and WP_083927124.1

42. Glucan transport via ATP transporter
   ATP [cytosol] + H2O [cytosol] + Beta-1,3/1,4-glucan (Barley, n=6, Glc beta1->3,4 Glc) [extracellular space] → ADP [cytosol] + H+ [cytosol] + Phosphate [cytosol] + Beta-1,3/1,4-glucan (Barley, n=6, Glc beta1->3,4 Glc) [cytosol]

43. Glucan transport via ATP transporter
   ATP [cytosol] + H2O [cytosol] + Beta-1,3/1,4-glucan (Barley, n=4, Glc beta1->3,4 Glc) [extracellular space] → ADP [cytosol] + H+ [cytosol] + Phosphate [cytosol] + Beta-1,3/1,4-glucan (Barley, n=4, Glc beta1->3,4 Glc) [cytosol]

44. Na+/glutamate symport
   L-Glutamate [extracellular space] + Sodium [extracellular space] → L-Glutamate [cytosol] + Sodium [cytosol]
   Genes: WP_018754648.1

45. Glycine betaine transport via ABC system
   ATP [cytosol] + H2O [cytosol] + Glycine betaine [extracellular space] → ADP [cytosol] + Glycine betaine [cytosol] + H+ [cytosol] + Phosphate [cytosol]
   Genes: WP_018757636.1 and WP_018757637.1 and WP_083927210.1

46. Sn-Glycerol 3-phosphate transport via ABC system, EC 3.6.3.20
   ATP [cytosol] + H2O [cytosol] + Glycerol 3-phosphate [extracellular space] → ADP [cytosol] + Glycerol 3-phosphate [cytosol] + H+ [cytosol] + Phosphate [cytosol]
   Genes: WP_018755956.1 and WP_018755957.1 and WP_018755958.1

47. Hexadecanoate transport via proton symport
   H+ [periplasm] + Hexadecanoate (n-C16:0) [periplasm] → H+ [cytosol] + Hexadecanoate (n-C16:0) [cytosol]
   Genes: WP_018755643.1

48. Mercury transport
   Hg2+ [extracellular space] ⇌ Hg2+ [cytosol]
   Genes: WP_018755725.1

49. Hydroquinone transport inout via proton symport
   H+ [extracellular space] + Hydroquinone [extracellular space] ⇌ H+ [cytosol] + Hydroquinone [cytosol]

50. Potassium ABC transporter, EC 3.6.3.12
   ATP [cytosol] + H2O [cytosol] + Potassium [extracellular space] → ADP [cytosol] + H+ [cytosol] + Potassium [cytosol] + Phosphate [cytosol]
   Genes: WP_018758460.1 and WP_018758461.1 and WP_026264072.1

51. Lactose transport via ABC system (import)
   ATP [cytosol] + H2O [cytosol] + Lactose [extracellular space] → ADP [cytosol] + H+ [cytosol] + Lactose [cytosol] + Phosphate [cytosol]
   Genes: (WP_018754934.1 and WP_018754937.1 and WP_018758546.1) or (WP_018755956.1 and WP_018755957.1 and WP_018756234.1)

52. L LACt3
   L-Lactate [cytosol] + H+ [extracellular space] → H+ [cytosol] + L-Lactate [extracellular space]
   Genes: WP_018754349.1

53. Laminoribiose transport via ABC-transporter
   ATP [cytosol] + H2O [cytosol] + Laminaribiose [extracellular space] → ADP [cytosol] + H+ [cytosol] + Phosphate [cytosol] + Laminaribiose [cytosol]

54. L lysine transport out via proton antiport reversible
   L-Lysine [cytosol] + H+ [extracellular space] → H+ [cytosol] + L-Lysine [extracellular space]
   Genes: WP_018756341.1 or WP_018759652.1

55. Malate HNa lactate antiporter
   L-Lactate [cytosol] + Sodium [cytosol] + 2 H+ [extracellular space] + L-Malate [extracellular space] → 2 H+ [cytosol] + L-Malate [cytosol] + L-Lactate [extracellular space] + Sodium [extracellular space]
   Genes: WP_018754869.1

56. Maltose transport via ABC system, EC 3.6.3.19
   ATP [cytosol] + H2O [cytosol] + Maltose [extracellular space] → ADP [cytosol] + H+ [cytosol] + Maltose [cytosol] + Phosphate [cytosol]
   Genes: (WP_018754823.1 and WP_018758740.1 and WP_018758741.1) or (WP_018757623.1 and WP_018758665.1 and WP_018758666.1) or (WP_018758664.1 and WP_018758665.1 and WP_018759863.1)

57. MALTHPabc
   ATP [cytosol] + H2O [cytosol] + Maltoheptaose [extracellular space] → ADP [cytosol] + H+ [cytosol] + Maltoheptaose [cytosol] + Phosphate [cytosol]

58. L-methionine transport via ABC system
   ATP [cytosol] + H2O [cytosol] + L-Methionine [extracellular space] → ADP [cytosol] + H+ [cytosol] + L-Methionine [cytosol] + Phosphate [cytosol]
   Genes: (WP_018758889.1 and WP_018758890.1 and WP_018758891.1) or (WP_018758889.1 and WP_018758890.1 and WP_018758992.1) or (WP_018757672.1 and WP_018757673.1 and WP_018757674.1 and WP_018757675.1)

59. L methionine S oxide transport via ABC system
   ATP [cytosol] + H2O [cytosol] + L Methionine S oxide [extracellular space] → ADP [cytosol] + H+ [cytosol] + Phosphate [cytosol] + L Methionine S oxide [cytosol]
   Genes: (WP_018758889.1 and WP_018758890.1 and WP_018758891.1) or (WP_018757672.1 and WP_018757673.1 and WP_018757674.1 and WP_018757675.1)

60. Magnesium transport in/out via permease (no H+)
   Magnesium [extracellular space] → Magnesium [cytosol]
   Genes: WP_018756192.1 or WP_018757651.1

61. Manganese transport via ABC system, EC 3.6.3.35
   ATP [cytosol] + H2O [cytosol] + Mn2+ [extracellular space] → ADP [cytosol] + H+ [cytosol] + Mn2+ [cytosol] + Phosphate [cytosol]
   Genes: (WP_018759666.1 and WP_026263725.1) or (WP_018757416.1 and WP_018757417.1 and WP_026263959.1 and WP_026263960.1)

62. Manganese transport in via proton symport
   H+ [extracellular space] + Mn2+ [extracellular space] → H+ [cytosol] + Mn2+ [cytosol]
   Genes: WP_018755664.1 or WP_018758078.1

63. Sodium proton antiporter (H:NA is 2)
   Sodium [cytosol] + 2 H+ [extracellular space] → 2 H+ [cytosol] + Sodium [extracellular space]
   Genes: WP_083927062.1 or (WP_018754869.1 and WP_018757051.1)

64. Ammonia ireversible transport (periplasm)
   H+ [periplasm] + Ammonium [periplasm] → H+ [cytosol] + Ammonium [cytosol]
   Genes: WP_018754512.1

65. Nickel transport via ABC system, EC 3.6.3.24
   ATP [cytosol] + H2O [cytosol] + Nickel [extracellular space] → ADP [cytosol] + H+ [cytosol] + Nickel [cytosol] + Phosphate [cytosol]
   Genes: WP_018757491.1 and WP_018757654.1 and WP_018757655.1 and WP_018757657.1 and WP_018758942.1

66. O-antigen unit (O5) translocase
   H+ [periplasm] + Undecaprenyl diphosphate galactose-rhamnose-mannose-abequose-acetyl [cytosol] → H+ [cytosol] + Undecaprenyl diphosphate galactose-rhamnose-mannose-abequose-acetyl [periplasm]

67. O-antigen unit (O5) translocase
   Undecaprenyl diphosphate galactose-rhamnose-mannose-abequose-acetyl [periplasm] → Undecaprenyl diphosphate galactose-rhamnose-mannose-abequose-acetyl [extracellular space]

68. Octadecanoate transport via proton symport
   H+ [periplasm] + Octadecanoate (n-C18:0) [periplasm] → H+ [cytosol] + Octadecanoate (n-C18:0) [cytosol]

69. Octadecenoate transport via proton symport
   H+ [periplasm] + Octadecenoate (n-C18:1) [periplasm] → H+ [cytosol] + Octadecenoate (n-C18:1) [cytosol]

70. Phosphate transport via ABC system, EC 3.6.3.27
   ATP [cytosol] + H2O [cytosol] + Phosphate [extracellular space] → ADP [cytosol] + H+ [cytosol] + 2 Phosphate [cytosol]
   Genes: WP_018756057.1 or (WP_018756057.1 and WP_018756058.1 and WP_018756059.1 and WP_018756060.1)

71. Phosphate transport in/out via three Na+ symporter
   3 Sodium [extracellular space] + Phosphate [extracellular space] → 3 Sodium [cytosol] + Phosphate [cytosol]
   Genes: WP_018756750.1

72. O Phospho L serine transport in via proton symport
   H+ [extracellular space] + O-Phospho-L-serine [extracellular space] ⇌ H+ [cytosol] + O-Phospho-L-serine [cytosol]

73. Putrescine transport via ABC system, EC 3.6.3.31
   ATP [cytosol] + H2O [cytosol] + Putrescine [extracellular space] → ADP [cytosol] + H+ [cytosol] + Phosphate [cytosol] + Putrescine [cytosol]
   Genes: WP_018759089.1 and WP_018759090.1 and WP_018759091.1 and WP_040675851.1

74. Raffinose transport in via proton symport
   H+ [extracellular space] + Raffinose [extracellular space] → H+ [cytosol] + Raffinose [cytosol]

75. L serine reversible transport via proton symport
   H+ [extracellular space] + L-Serine [extracellular space] ⇌ H+ [cytosol] + L-Serine [cytosol]
   Genes: WP_018754258.1 or WP_018754284.1

76. Sulfate transport in via proton symport
   H+ [extracellular space] + Sulfate [extracellular space] → H+ [cytosol] + Sulfate [cytosol]
   Genes: WP_018758057.1

77. Spermidine transport via ABC system, EC 3.6.3.31
   ATP [cytosol] + H2O [cytosol] + Spermidine [extracellular space] → ADP [cytosol] + H+ [cytosol] + Phosphate [cytosol] + Spermidine [cytosol]
   Genes: WP_018759089.1 and WP_018759090.1 and WP_018759091.1 and WP_040675851.1

78. Sulfur diffusion
   Sulfur [extracellular space] ⇌ Sulfur [cytosol]
   Genes: none (spontaneous)

79. Thymidine transport in via proton symport
   H+ [extracellular space] + Thymidine [extracellular space] → H+ [cytosol] + Thymidine [cytosol]
   Genes: WP_018755007.1

80. L threonine reversible transport via proton symport
   H+ [extracellular space] + L-Threonine [extracellular space] ⇌ H+ [cytosol] + L-Threonine [cytosol]
   Genes: WP_018758607.1

81. Uracil transport in via proton symport
   H+ [extracellular space] + Uracil [extracellular space] → H+ [cytosol] + Uracil [cytosol]
   Genes: WP_018757069.1

82. Urate permease
   H+ [extracellular space] + Urate [extracellular space] ⇌ H+ [cytosol] + Urate [cytosol]
   Genes: WP_018754791.1 or WP_018758603.1

83. Xanthine transport in via proton symport
   H+ [extracellular space] + Xanthine [extracellular space] → H+ [cytosol] + Xanthine [cytosol]
   Genes: WP_018754791.1 or WP_018758603.1

84. Xylotriose ABC transport
   ATP [cytosol] + H2O [cytosol] + Xylotriose [extracellular space] → ADP [cytosol] + H+ [cytosol] + Phosphate [cytosol] + Xylotriose [cytosol]

85. Oligo-xylan ABC transport
   ATP [cytosol] + H2O [cytosol] + Xylan (4 backbone units, 1 glcur side chain) [extracellular space] → ADP [cytosol] + H+ [cytosol] + Phosphate [cytosol] + Xylan (4 backbone units, 1 glcur side chain) [cytosol]

86. Xylobiose ABC transport
   ATP [cytosol] + H2O [cytosol] + Xylobiose [extracellular space] → ADP [cytosol] + H+ [cytosol] + Phosphate [cytosol] + Xylobiose [cytosol]

87. D-xylose transport in via proton symport
   H+ [extracellular space] + D-Xylose [extracellular space] → H+ [cytosol] + D-Xylose [cytosol]
   Genes: WP_018754345.1 or WP_018754569.1

88. Cobalt transport via ABC system
   ATP [cytosol] + H2O [cytosol] + Co2+ [extracellular space] → ADP [cytosol] + Co2+ [cytosol] + H+ [cytosol] + Phosphate [cytosol]
   Genes: (WP_018758672.1 and WP_018758673.1) or (WP_018758815.1 and WP_018758816.1) or (WP_018759549.1 and WP_018759550.1 and WP_018759551.1)

89. Cobalt (Co+2) transport via diffusion (extracellular to cytoplasm)
   Co2+ [cytosol] ⇌ Co2+ [extracellular space]
   Genes: WP_018756192.1

90. Nitrite transport in via proton symport, reversible
   H+ [extracellular space] + Nitrite [extracellular space] ⇌ H+ [cytosol] + Nitrite [cytosol]
   Genes: WP_018758566.1

91. Nitrite transport out via proton antiport
   Nitrite [cytosol] + H+ [extracellular space] → H+ [cytosol] + Nitrite [extracellular space]
   Genes: WP_018758384.1 or WP_018758566.1

92. Zinc transport out via antiport
   Zinc [cytosol] + H+ [extracellular space] + Potassium [extracellular space] → H+ [cytosol] + Potassium [cytosol] + Zinc [extracellular space]
   Genes: WP_018759132.1

93. Zinc transport via ABC system, EC 3.6.3.5
   ATP [cytosol] + H2O [cytosol] + Zinc [extracellular space] → ADP [cytosol] + H+ [cytosol] + Phosphate [cytosol] + Zinc [cytosol]
   Genes: (WP_018759666.1 and WP_026263725.1) or (WP_018755100.1 and WP_018756867.1 and WP_026263725.1)

Subsystem: Transport